Organism: Petunia axillaris
Source: MapMan bin assignment (PLAZA 5.0)

Genes assigned to this bin (10):
Peaxi162Scf00274g00349, Peaxi162Scf01871g00003, Peaxi162Scf00688g00424, Peaxi162Scf00484g00210, Peaxi162Scf00064g01528, Peaxi162Scf00189g00121, Peaxi162Scf01208g00145, Peaxi162Scf00084g00410, Peaxi162Scf00484g00213, Peaxi162Scf00102g00735

MapMan bin: Protein homeostasis > proteolysis > serine-type peptidase activities > S16-class protease (LON)
Identifier: 19.4.2.4
Parent bin: Protein homeostasis > proteolysis > serine-type peptidase activities
